Gluconeogenesis in Pseudochrobactrum asaccharolyticum

Class: Carbohydrate biosynthesis. Proteins placed by automatic annotation (unreviewed entries).

Member: glucose-6-phosphate isomerase (EC 5.3.1.9). Genes: pgi (DFR47_102271, A0A366E6S8)
  alpha-D-glucose 6-phosphate = beta-D-fructose 6-phosphate [RHEA:11816]
Member: triose-phosphate isomerase (EC 5.3.1.1). Genes: tpiA (DFR47_101653, A0A366EC51)
  D-glyceraldehyde 3-phosphate = dihydroxyacetone phosphate [RHEA:18585]
Member: phosphoenolpyruvate carboxykinase (ATP) (EC 4.1.1.49). Genes: pckA (DFR47_102604, A0A366E8L3)
  oxaloacetate + ATP = phosphoenolpyruvate + ADP + CO2 [RHEA:18617]
Member: pyruvate carboxylase (EC 6.4.1.1). Genes: DFR47_10668 (A0A366DUV7)
  hydrogencarbonate + pyruvate + ATP = oxaloacetate + ADP + phosphate + H(+) [RHEA:20844]
